A KEGG organism pathway
Organism: Saimiri boliviensis boliviensis (Bolivian squirrel monkey) (Eukaryotes > Animals > Mammals > Primates)
The steps and any description are KEGG's general ones. This genome's genes are matched to them by orthology.

Interactions and regulation (reference wiring, genes placed by orthology)
- Key: -> activation, -| inhibition, => induced expression, =| repressed expression, --- binding, -+- dissociation, ..> indirect effect, -/- lost interaction, ... state change.
- IL2 group (IL2, IL4, IL7, IL9, IL15, IL21, TSLP) -> the complex of IL2RA group (IL2RA, IL2RB, IL2RG, IL4R, IL7R, IL9R, IL15RA, IL21R) + JAK1/JAK3
- the complex of IL2RA group + JAK1/JAK3 -> STAT1 group (STAT1, STAT3, STAT5B, STAT6, 101049987 [STAT5A]) (phosphorylation)
- STAT1 group ... STAT1 group
- STAT1 group => CISH; SOCS1 group (SOCS1, SOCS2, SOCS3, SOCS4, SOCS5, SOCS7, SOCS6); BCL2; BCL2L1; MCL1; PIM1; MYC; CCND1/CCND2/CCND3; CDKN1A; 101032494 [AOX]/101033246 [AOX]/101042764 [AOX]; GFAP
- CISH -| STAT1 group; STAT5B/101049987 [STAT5A]; STAT1/STAT3/STAT6; STAT3; STAT3/STAT4; STAT3/STAT5B/101049987 [STAT5A]; STAT1/STAT2; STAT1/STAT3
- STAT3 ... STAT3
- STAT3 => CISH; SOCS1 group; BCL2; BCL2L1; MCL1; PIM1; MYC; CCND1/CCND2/CCND3; CDKN1A; 101032494 [AOX]/101033246 [AOX]/101042764 [AOX]; GFAP
- SOCS1 group -| JAK1/JAK3; the complex of JAK1 + TYK2; the complex of JAK1/JAK3 + TYK2; TYK2; JAK1
- JAK1/JAK3 -> PTPN11/101033019 [PTPN11]; PIK3CA group (PIK3CA, PIK3CD, PIK3CB, PIK3R1, PIK3R2, PIK3R3) (phosphorylation)
- PIK3CA group -> AKT1/AKT3/AKT2 (indirect effect)
- AKT1/AKT3/AKT2 -> MTOR (indirect effect)
- the complex of JAK1/JAK3 + TYK2 -> PTPN11/101033019 [PTPN11]; PIK3CA group (phosphorylation)
- the complex of JAK1 + TYK2 -> PTPN11/101033019 [PTPN11]; PIK3CA group (phosphorylation)
- the complex of JAK1 + TYK2 -> PTPN11/101033019 [PTPN11]; PIK3CA group (phosphorylation)
- TYK2 -> PTPN11/101033019 [PTPN11]; PIK3CA group (phosphorylation)
- JAK1 -> PTPN11/101033019 [PTPN11]; PIK3CA group (phosphorylation)
- STAT1/STAT3/STAT6 ... STAT1/STAT3/STAT6
- STAT1/STAT3/STAT6 => CISH; SOCS1 group; BCL2; BCL2L1; MCL1; PIM1; MYC; CCND1/CCND2/CCND3; CDKN1A; 101032494 [AOX]/101033246 [AOX]/101042764 [AOX]; GFAP
- STAT5B/101049987 [STAT5A] ... STAT5B/101049987 [STAT5A]
- STAT5B/101049987 [STAT5A] => CISH; SOCS1 group; BCL2; BCL2L1; MCL1; PIM1; MYC; CCND1/CCND2/CCND3; CDKN1A; 101032494 [AOX]/101033246 [AOX]/101042764 [AOX]; GFAP
- STAT1/STAT2 ... STAT1/STAT2
- STAT1/STAT2 => CISH; SOCS1 group; BCL2; BCL2L1; MCL1; PIM1; MYC; CCND1/CCND2/CCND3; CDKN1A; 101032494 [AOX]/101033246 [AOX]/101042764 [AOX]; GFAP
- STAT3/STAT5B/101049987 [STAT5A] ... STAT3/STAT5B/101049987 [STAT5A]
- STAT3/STAT5B/101049987 [STAT5A] => CISH; SOCS1 group; BCL2; BCL2L1; MCL1; PIM1; MYC; CCND1/CCND2/CCND3; CDKN1A; 101032494 [AOX]/101033246 [AOX]/101042764 [AOX]; GFAP
- STAT3/STAT4 ... STAT3/STAT4
- STAT3/STAT4 => CISH; SOCS1 group; BCL2; BCL2L1; MCL1; PIM1; MYC; CCND1/CCND2/CCND3; CDKN1A; 101032494 [AOX]/101033246 [AOX]/101042764 [AOX]; GFAP
- STAT1/STAT3 ... STAT1/STAT3
- STAT1/STAT3 => CISH; SOCS1 group; BCL2; BCL2L1; MCL1; PIM1; MYC; CCND1/CCND2/CCND3; CDKN1A; 101032494 [AOX]/101033246 [AOX]/101042764 [AOX]; GFAP
- STAT1/STAT3 ... STAT1/STAT3
- STAT1/STAT3 => CISH; SOCS1 group; BCL2; BCL2L1; MCL1; PIM1; MYC; CCND1/CCND2/CCND3; CDKN1A; 101032494 [AOX]/101033246 [AOX]/101042764 [AOX]; GFAP
- PTPN2 -| JAK1/JAK3; the complex of JAK1 + TYK2; the complex of JAK1/JAK3 + TYK2; TYK2; JAK1 (dephosphorylation)
- PTPN6 -| JAK1/JAK3; the complex of JAK1 + TYK2; the complex of JAK1/JAK3 + TYK2; TYK2; JAK1 (dephosphorylation)
- STAM/STAM2 -> JAK1/JAK3; the complex of JAK1 + TYK2; the complex of JAK1/JAK3 + TYK2; TYK2; JAK1
- IL3/IL5/CSF2 -> IL3RA group (IL3RA, IL5RA, CSF2RA, CSF2RB)
- IL3RA group -> STAT5B/101049987 [STAT5A] (phosphorylation)
- IL6 group (IL6, IL11, IL13, OSM, LIF, CNTF, CTF1) -> the complex of JAK1 + IL4R group (IL4R, IL6R, IL6ST, IL11RA, IL13RA1, IL13RA2, IL27RA, OSMR, LIFR, CNTFR) + TYK2
- the complex of JAK1 + IL4R group + TYK2 -> STAT1/STAT3/STAT6 (phosphorylation)
- IL10 group (IL10, IL19, IL22, IL20, IL24) -> the complex of IL10RA group (IL10RA, IL20RA, IL20RB, IL22RA1, IL22RA2, 101035361 [IL10RB]) + JAK1/JAK3 + TYK2
- the complex of IL10RA group + JAK1/JAK3 + TYK2 -> STAT3 (phosphorylation)
- PTPN2 -| STAT1 group; STAT5B/101049987 [STAT5A]; STAT1/STAT3/STAT6; STAT3; STAT3/STAT4; STAT3/STAT5B/101049987 [STAT5A]; STAT1/STAT2; STAT1/STAT3 (dephosphorylation)
- PIAS1 group (PIAS1, PIAS2, PIAS3, PIAS4) -| STAT1 group; STAT5B/101049987 [STAT5A]; STAT1/STAT3/STAT6; STAT3; STAT3/STAT4; STAT3/STAT5B/101049987 [STAT5A]; STAT1/STAT2; STAT1/STAT3
- IL12A/IL12B/IL23A -> the complex of IL12RB1/IL12RB2/IL23R + TYK2
- the complex of IL12RB1/IL12RB2/IL23R + TYK2 -> STAT3/STAT4 (phosphorylation)
- EPO group (EPO, PRL, THPO, CSF3, LEP, 104649998 [GH], 104649999 [GH], 101053411 [GH], 101053718 [GH], 101039453 [GH], 101041089 [GH], 101053083 [GH]) -> EPOR group (EPOR, GHR, PRLR, MPL, CSF3R, LEPR)
- EPOR group -> STAT3/STAT5B/101049987 [STAT5A] (phosphorylation)
- IFNA13 group (IFNA13, IFNA21, IFNB1, IFNK, IFNL1, IFNL3, IFNW1, 101032308 [IFNA], 101032622 [IFNA], 104649849 [IFNA], 101034105 [IFNA], 101034416 [IFNA]) -> the complex of JAK1 + IFNAR1/101035361 [IL10RB] + TYK2
- the complex of JAK1 + IFNAR1/101035361 [IL10RB] + TYK2 -> STAT1/STAT2 (phosphorylation)
- EP300/CREBBP -> STAT1 group; STAT5B/101049987 [STAT5A]; STAT1/STAT3/STAT6; STAT3; STAT3/STAT4; STAT3/STAT5B/101049987 [STAT5A]; STAT1/STAT2; STAT1/STAT3
- FHL1 ubiquitinates STAT1 group, STAT5B/101049987 [STAT5A], STAT1/STAT3/STAT6, STAT3, STAT3/STAT4, STAT3/STAT5B/101049987 [STAT5A], STAT1/STAT2 and STAT1/STAT3
- IFNG -> the complex of JAK1 + IFNGR1/IFNGR2
- the complex of JAK1 + IFNGR1/IFNGR2 -> STAT1/STAT3 (phosphorylation)
- EGF/PDGFA/PDGFB -> the complex of JAK1 + EGFR/PDGFRA/PDGFRB
- the complex of JAK1 + EGFR/PDGFRA/PDGFRB -> STAT1/STAT3 (phosphorylation)
- IRF9 --- STAT1/STAT2
- the complex of GRB2 + PTPN11/101033019 [PTPN11] -> SOS1/SOS2
- SOS1/SOS2 -> HRAS
- HRAS -> RAF1

Genes
- IL2 (101028427): interleukin-2 [K05429]
- IL3 (101043897): interleukin-3 [K04736]
- IL4 (101038267): interleukin-4 isoform X1 [K05430]
- IL5 (101039737): interleukin-5 [K05428]
- IL6 (101034757): interleukin-6 [K05405]
- IL7 (101048813): interleukin-7 [K05431]
- IL9 (101047729): interleukin-9 [K05432]
- IL10 (101052580): interleukin-10 [K05443]
- IL11 (101048956): interleukin-11 isoform X1 [K05417]
- IL12A (101044358): interleukin-12 subunit alpha [K05406]
- IL12B (101049311): interleukin-12 subunit beta [K05425]
- IL13 (101038789): interleukin-13 [K05435]
- IL15 (101043435): interleukin-15 [K05433]
- IL17D (101053421): interleukin-17D [K05492]
- IL19 (101051941): interleukin-19 [K05444]
- IL20 (101051615): interleukin-20 isoform X1 [K22667]
- IL21 (101029390): interleukin-21 [K05434]
- IL22 (101034093): interleukin-22 [K05445]
- IL23A (101034582): interleukin-23 subunit alpha [K05426]
- IL24 (101051084): LOW QUALITY PROTEIN: interleukin-24 [K22668]
- 101032308: interferon alpha-8-like [K05414]
- 101032622: interferon alpha-2-like [K05414]
- IFNA13 (101032943): interferon alpha-1/13 [K05414]
- 104649849: interferon alpha-5-like [K05414]
- 101034105: interferon alpha-8-like [K05414]
- 101034416: interferon alpha-5-like [K05414]
- IFNA21 (101034728): interferon alpha-21 [K05414]
- IFNB1 (101035681): interferon beta [K05415]
- IFNG (101033464): interferon gamma [K04687]
- IFNK (101051559): interferon kappa [K05441]
- IFNL1 (101032182): interferon lambda-1 [K05447]
- IFNL3 (101034825): interferon lambda-3 [K22669]
- IFNW1 (101035047): interferon omega-1 [K05440]
- OSM (101043909): oncostatin-M [K05418]
- LIF (101044227): leukemia inhibitory factor [K05419]
- TSLP (101053895): thymic stromal lymphopoietin [K05436]
- CTF1 (101039706): cardiotrophin-1 [K24382]
- CSF2 (101043583): granulocyte-macrophage colony-stimulating factor [K05427]
- CNTF (101033312): ciliary neurotrophic factor [K05420]
- CSF3 (101040223): granulocyte colony-stimulating factor isoform X2 [K05423]
- EPO (101049694): erythropoietin isoform X1 [K05437]
- 104649998: uncharacterized protein LOC104649998 [K05438]
- 104649999: somatotropin-like [K05438]
- 101053411: somatotropin-like [K05438]
- 101053718: somatotropin-like [K05438]
- 101039453: somatotropin-like isoform X1 [K05438]
- 101041089: somatotropin-like [K05438]
- 101053083: somatotropin-like [K05438]
- LEP (101048464): leptin isoform X1 [K05424]
- THPO (101047352): LOW QUALITY PROTEIN: thrombopoietin [K06854]
- PRL (101037800): prolactin [K05439]
- EGF (101052478): pro-epidermal growth factor [K04357]
- PDGFA (101034511): platelet-derived growth factor subunit A isoform X6 [K04359]
- PDGFB (101043776): platelet-derived growth factor subunit B isoform X1 [K17386]
- IL2RA (101036589): interleukin-2 receptor subunit alpha isoform X1 [K05068]
- IL2RB (101030332): interleukin-2 receptor subunit beta [K05069]
- IL2RG (101047979): cytokine receptor common subunit gamma isoform X1 [K05070]
- IL3RA (101039092): interleukin-3 receptor subunit alpha [K04737]
- IL4R (101044733): interleukin-4 receptor subunit alpha [K05071]
- IL5RA (101032072): interleukin-5 receptor subunit alpha isoform X2 [K05067]
- IL6R (101037958): interleukin-6 receptor subunit alpha [K05055]
- IL7R (101044161): interleukin-7 receptor subunit alpha [K05072]
- IL9R (101038590): interleukin-9 receptor [K05073]
- IL10RA (101032801): interleukin-10 receptor subunit alpha [K05134]
- 101035361: interleukin-10 receptor subunit beta isoform X4 [K05135]
- IL11RA (101035136): interleukin-11 receptor subunit alpha isoform X1 [K05056]
- IL12RB1 (101032718): interleukin-12 receptor subunit beta-1 [K05063]
- IL12RB2 (101048468): interleukin-12 receptor subunit beta-2 isoform X1 [K05064]
- IL13RA1 (101045372): interleukin-13 receptor subunit alpha-1 [K05076]
- IL13RA2 (101049403): interleukin-13 receptor subunit alpha-2 [K05077]
- IL15RA (101036913): interleukin-15 receptor subunit alpha [K05074]
- IL20RA (101053121): interleukin-20 receptor subunit alpha isoform X1 [K05136]
- IL20RB (101048007): interleukin-20 receptor subunit beta [K05137]
- IL21R (101045058): LOW QUALITY PROTEIN: interleukin-21 receptor [K05075]
- IL22RA1 (101035704): interleukin-22 receptor subunit alpha-1 isoform X1 [K05138]
- IL22RA2 (101027739): interleukin-22 receptor subunit alpha-2 [K05139]
- IL23R (101049947): interleukin-23 receptor [K05065]
- IL27RA (101044811): interleukin-27 receptor subunit alpha isoform X1 [K19598]
- IL6ST (101029979): interleukin-6 receptor subunit beta [K05060]
- IFNAR1 (101035044): interferon alpha/beta receptor 1 [K05130]
- IFNGR1 (101054160): interferon gamma receptor 1 isoform X1 [K05132]
- IFNGR2 (101050965): interferon gamma receptor 2 [K05133]
- OSMR (101035348): oncostatin-M-specific receptor subunit beta isoform X2 [K05057]
- LIFR (101035973): leukemia inhibitory factor receptor [K05058]
- CNTFR (101038323): ciliary neurotrophic factor receptor subunit alpha [K05059]
- CSF2RA (101038788): granulocyte-macrophage colony-stimulating factor receptor subunit alpha [K05066]
- CSF2RB (101033804): cytokine receptor common subunit beta isoform X2 [K04738]
- CSF3R (101042318): granulocyte colony-stimulating factor receptor isoform X1 [K05061]
- EPOR (101035236): erythropoietin receptor isoform X1 [K05079]
- GHR (101042350): growth hormone receptor [K05080]
- LEPR (101027698): leptin receptor [K05062]
- MPL (101046140): thrombopoietin receptor [K05082]
- PRLR (101045141): prolactin receptor isoform X1 [K05081]
- EGFR (101047461): epidermal growth factor receptor [K04361; EC 2.7.10.1]
- PDGFRA (101040156): platelet-derived growth factor receptor alpha isoform X1 [K04363; EC 2.7.10.1]
- PDGFRB (101040158): platelet-derived growth factor receptor beta [K05089; EC 2.7.10.1]
- JAK1 (101031615): tyrosine-protein kinase JAK1 [K11217; EC 2.7.10.2]
- JAK3 (101034707): LOW QUALITY PROTEIN: tyrosine-protein kinase JAK3 [K11218; EC 2.7.10.2]
- TYK2 (101028662): non-receptor tyrosine-protein kinase TYK2 [K11219; EC 2.7.10.2]
- STAT1 (101030811): signal transducer and activator of transcription 1-alpha/beta [K11220]
- STAT2 (101029836): signal transducer and activator of transcription 2 [K11221]
- STAT3 (101049662): signal transducer and activator of transcription 3 [K04692]
- STAT4 (101030273): signal transducer and activator of transcription 4 [K11222]
- 101049987: signal transducer and activator of transcription 5A [K11223]
- STAT5B (101043203): signal transducer and activator of transcription 5B isoform X1 [K11224]
- STAT6 (101029869): signal transducer and activator of transcription 6 [K11225]
- CISH (101035612): cytokine-inducible SH2-containing protein isoform X2 [K04701]
- SOCS1 (101050866): suppressor of cytokine signaling 1 [K04694]
- SOCS2 (101040467): suppressor of cytokine signaling 2 [K04695]
- SOCS3 (101046533): suppressor of cytokine signaling 3 [K04696]
- SOCS4 (101034850): suppressor of cytokine signaling 4 [K04697]
- SOCS5 (101050319): suppressor of cytokine signaling 5 [K04698]
- SOCS7 (101043236): suppressor of cytokine signaling 7 [K04699]
- SOCS6 (101030923): suppressor of cytokine signaling 6 [K04699]
- BCL2 (101051366): apoptosis regulator Bcl-2 [K02161]
- MCL1 (101046604): induced myeloid leukemia cell differentiation protein Mcl-1 isoform X1 [K02539]
- BCL2L1 (101039294): bcl-2-like protein 1 isoform X1 [K04570]
- PIM1 (101047113): serine/threonine-protein kinase pim-1 [K04702; EC 2.7.11.1]
- MYC (101047066): myc proto-oncogene protein isoform X2 [K04377]
- CCND1 (101047858): G1/S-specific cyclin-D1 isoform X1 [K04503]
- CCND2 (101049141): G1/S-specific cyclin-D2 [K10151]
- CCND3 (101047749): G1/S-specific cyclin-D3 isoform X1 [K10152]
- CDKN1A (101041919): cyclin-dependent kinase inhibitor 1 isoform X2 [K06625]
- 101032494: aldehyde oxidase 2 [K00157; EC 1.2.3.1]
- 101033246: aldehyde oxidase [K00157; EC 1.2.3.1]
- 101042764: LOW QUALITY PROTEIN: aldehyde oxidase 4-like [K00157; EC 1.2.3.1]
- GFAP (101048514): glial fibrillary acidic protein isoform X1 [K05640]
- STAM (101046949): signal transducing adapter molecule 1 isoform X1 [K04705]
- STAM2 (101031112): signal transducing adapter molecule 2 [K04705]
- PTPN2 (101027825): tyrosine-protein phosphatase non-receptor type 2 isoform X3 [K18026; EC 3.1.3.48]
- PTPN6 (101032306): tyrosine-protein phosphatase non-receptor type 6 isoform X4 [K05697; EC 3.1.3.48]
- IRF9 (101051991): LOW QUALITY PROTEIN: interferon regulatory factor 9 [K04693]
- EP300 (101033803): histone acetyltransferase p300 [K04498; EC 2.3.1.48]
- CREBBP (101050224): CREB-binding protein isoform X1 [K04498; EC 2.3.1.48]
- PIAS1 (101036739): E3 SUMO-protein ligase PIAS1 isoform X1 [K04706; EC 2.3.2.-]
- PIAS2 (101035858): E3 SUMO-protein ligase PIAS2 isoform X1 [K16063; EC 2.3.2.-]
- PIAS3 (101041839): E3 SUMO-protein ligase PIAS3 isoform X1 [K16064; EC 2.3.2.-]
- PIAS4 (101035001): E3 SUMO-protein ligase PIAS4 isoform X1 [K16065; EC 2.3.2.27]
- FHL1 (101052630): four and a half LIM domains protein 1 isoform X2 [K14365]
- PTPN11 (101031381): tyrosine-protein phosphatase non-receptor type 11 [K07293; EC 3.1.3.48]
- 101033019: LOW QUALITY PROTEIN: tyrosine-protein phosphatase non-receptor type 11-like [K07293; EC 3.1.3.48]
- GRB2 (101038666): growth factor receptor-bound protein 2 [K04364]
- SOS1 (101036943): son of sevenless homolog 1 [K03099]
- SOS2 (101046427): son of sevenless homolog 2 [K03099]
- HRAS (101047663): GTPase HRas isoform X2 [K02833]
- RAF1 (101054052): RAF proto-oncogene serine/threonine-protein kinase isoform X2 [K04366; EC 2.7.11.1]
- PIK3CA (101029768): phosphatidylinositol 4,5-bisphosphate 3-kinase catalytic subunit alpha isoform [K00922; EC 2.7.1.153]
- PIK3CD (101052779): phosphatidylinositol 4,5-bisphosphate 3-kinase catalytic subunit delta isoform isoform X1 [K00922; EC 2.7.1.153]
- PIK3CB (101027982): phosphatidylinositol 4,5-bisphosphate 3-kinase catalytic subunit beta isoform isoform X1 [K00922; EC 2.7.1.153]
- PIK3R1 (101032496): phosphatidylinositol 3-kinase regulatory subunit alpha isoform X1 [K02649]
- PIK3R2 (101033359): phosphatidylinositol 3-kinase regulatory subunit beta [K02649]
- PIK3R3 (101050592): phosphatidylinositol 3-kinase regulatory subunit gamma isoform X1 [K02649]
- AKT1 (101034861): RAC-alpha serine/threonine-protein kinase [K04456; EC 2.7.11.1]
- AKT3 (101045714): RAC-gamma serine/threonine-protein kinase isoform X1 [K04456; EC 2.7.11.1]
- AKT2 (101040766): RAC-beta serine/threonine-protein kinase isoform X1 [K04456; EC 2.7.11.1]
- MTOR (101047083): serine/threonine-protein kinase mTOR [K07203; EC 2.7.11.1]

The pathway described above: JAK-STAT signaling pathway - Saimiri boliviensis boliviensis (Bolivian squirrel monkey)
KEGG pathway sbq04630
Class: Environmental Information Processing > Signal transduction

The Janus kinase/signal transducers and activators of transcription (JAK/STAT) pathway is one of a handful of pleiotropic cascades used to transduce a multitude of signals for development and homeostasis in animals, from humans to flies. In mammals, the JAK/STAT pathway is the principal signaling mechanism for a wide array of cytokines and growth factors. Following the binding of cytokines to their cognate receptor, STATs are activated by members of the JAK family of tyrosine kinases. Once activated, they dimerize and translocate to the nucleus and modulate the expression of target genes. In addition to the activation of STATs, JAKs mediate the recruitment of other molecules such as the MAP kinases, PI3 kinase etc. These molecules process downstream signals via the Ras-Raf-MAP kinase and PI3 kinase pathways which results in the activation of additional transcription factors.

Related pathways
- MAPK signaling pathway; Cytokine-cytokine receptor interaction; Cell cycle; Ubiquitin mediated proteolysis; PI3K-Akt signaling pathway; Apoptosis
